Pathway: Amino sugar and nucleotide sugar metabolism - Burkholderia latens
KEGG pathway blat00520
Organism: Burkholderia latens (Prokaryotes > Bacteria > Betaproteobacteria > Burkholderia)
The steps and any description are KEGG's general ones. This genome's genes are matched to them by orthology.
Class: Metabolism > Glycan biosynthesis and metabolism

UDP-MurNAc biosynthesis, Fru-6P => UDP-MurNAc (module M00995, complete in this genome):
1) D-Fructose 6-phosphate => D-Glucosamine 6-phosphate. L-Glutamine + D-Fructose 6-phosphate <=> L-Glutamate + D-Glucosamine 6-phosphate (R00768, EC 2.6.1.16). Catalysed by glutamine---fructose-6-phosphate transaminase (isomerizing): WK25_13620, WK25_14440, WK25_20535, WK25_21390, WK25_23050.
2) D-Glucosamine 6-phosphate <=> alpha-D-Glucosamine 1-phosphate. alpha-D-Glucosamine 1-phosphate <=> D-Glucosamine 6-phosphate (R02060, EC 5.4.2.10). Catalysed by phosphoglucosamine mutase: glmM (WK25_06485).
3) alpha-D-Glucosamine 1-phosphate => N-Acetyl-alpha-D-glucosamine 1-phosphate. Acetyl-CoA + alpha-D-Glucosamine 1-phosphate <=> CoA + N-Acetyl-alpha-D-glucosamine 1-phosphate (R05332, EC 2.3.1.157). Catalysed by bifunctional UDP-N-acetylglucosamine pyrophosphorylase / glucosamine-1-phosphate N-acetyltransferase: glmU (WK25_14435).
4) N-Acetyl-alpha-D-glucosamine 1-phosphate => UDP-N-acetyl-alpha-D-glucosamine. UTP + N-Acetyl-alpha-D-glucosamine 1-phosphate <=> Diphosphate + UDP-N-acetyl-alpha-D-glucosamine (R00416, EC 2.7.7.23). Catalysed by bifunctional UDP-N-acetylglucosamine pyrophosphorylase / glucosamine-1-phosphate N-acetyltransferase: glmU.
5) UDP-N-acetyl-alpha-D-glucosamine => UDP-N-acetyl-3-(1-carboxyvinyl)-D-glucosamine. Phosphoenolpyruvate + UDP-N-acetyl-alpha-D-glucosamine <=> UDP-N-acetyl-3-(1-carboxyvinyl)-D-glucosamine + Orthophosphate (R00660, EC 2.5.1.7). Catalysed by UDP-N-acetylglucosamine 1-carboxyvinyltransferase: WK25_00590, WK25_24285.
6) UDP-N-acetyl-3-(1-carboxyvinyl)-D-glucosamine => UDP-N-acetylmuramate. UDP-N-acetylmuramate + NAD+ <=> UDP-N-acetyl-3-(1-carboxyvinyl)-D-glucosamine + NADH + H+ (R03191, EC 1.3.1.98). Catalysed by UDP-N-acetylmuramate dehydrogenase: WK25_12395. Alternatively: UDP-N-acetylmuramate + NADP+ <=> UDP-N-acetyl-3-(1-carboxyvinyl)-D-glucosamine + NADPH + H+ (R03192, EC 1.3.1.98). Catalysed by UDP-N-acetylmuramate dehydrogenase: WK25_12395.

UDP-MurNAc biosynthesis, anhMurNAc => UDP-MurNAc (module M00996, complete in this genome):
1) 1,6-Anhydro-N-acetyl-beta-muramate => N-Acetylmuramic acid 6-phosphate. ATP + 1,6-Anhydro-N-acetyl-beta-muramate + H2O <=> ADP + N-Acetylmuramic acid 6-phosphate (R12755, EC 2.7.1.170). Catalysed by anhydro-N-acetylmuramic acid kinase: WK25_03275.
2) N-Acetylmuramic acid 6-phosphate => N-Acetylmuramate. N-Acetylmuramic acid 6-phosphate + H2O <=> N-Acetylmuramate + Orthophosphate (R11785, EC 3.1.3.105). Catalysed by N-acetyl-D-muramate 6-phosphate phosphatase: WK25_04895.
3) N-Acetylmuramate => N-Acetylmuramic acid alpha-1-phosphate. N-Acetylmuramate + ATP <=> N-Acetylmuramic acid alpha-1-phosphate + ADP (R11024, EC 2.7.1.221). Catalysed by N-acetylmuramate 1-kinase: WK25_13140.
4) N-Acetylmuramic acid alpha-1-phosphate => UDP-N-acetylmuramate. N-Acetylmuramic acid alpha-1-phosphate + UTP <=> UDP-N-acetylmuramate + Diphosphate (R11025, EC 2.7.7.99). Catalysed by N-acetyl-alpha-D-muramate 1-phosphate uridylyltransferase: WK25_13145.

UDP-Glc biosynthesis, Glc => UDP-Glc (module M00549, complete in this genome):
1) alpha-D-Glucose => alpha-D-Glucose 6-phosphate. ATP + alpha-D-Glucose <=> ADP + alpha-D-Glucose 6-phosphate (R01786, EC 2.7.1.2). Catalysed by glucokinase: WK25_04500.
2) alpha-D-Glucose 6-phosphate <=> D-Glucose 1-phosphate. D-Glucose 1-phosphate <=> alpha-D-Glucose 6-phosphate (R00959, EC 5.4.2.2). Catalysed by phosphomannomutase / phosphoglucomutase: WK25_04185.
3) D-Glucose 1-phosphate <=> UDP-glucose. UTP + D-Glucose 1-phosphate <=> Diphosphate + UDP-glucose (R00289, EC 2.7.7.9). Catalysed by UTP--glucose-1-phosphate uridylyltransferase: WK25_07025, WK25_18705, WK25_22450.

GDP-Man biosynthesis, Fru-6P => GDP-Man (module M01000, complete in this genome):
1) D-Fructose 6-phosphate <=> D-Mannose 6-phosphate. D-Mannose 6-phosphate <=> D-Fructose 6-phosphate (R00772, EC 5.3.1.8). Catalysed by mannose-1-phosphate guanylyltransferase / mannose-6-phosphate isomerase: cpsB (WK25_04100), cpsB (WK25_21760), WK25_23520.
2) D-Mannose 6-phosphate <=> D-Mannose 1-phosphate (R01818, EC 5.4.2.8). Catalysed by phosphomannomutase / phosphoglucomutase: WK25_04185.
3) D-Mannose 1-phosphate <=> GDP-mannose. GTP + D-Mannose 1-phosphate <=> Diphosphate + GDP-mannose (R00885, EC 2.7.7.13). Catalysed by mannose-1-phosphate guanylyltransferase / mannose-6-phosphate isomerase: cpsB, WK25_23520.

UDP-Xyl/L-Ara biosynthesis, UDP-Glc => UDP-Xyl => UDP-L-Ala (module M00997, partly present):
1) UDP-glucose => UDP-glucuronate. UDP-glucose + H2O + 2 NAD+ <=> UDP-glucuronate + 2 NADH + 2 H+ (R00286, EC 1.1.1.22). Catalysed by UDPglucose 6-dehydrogenase: WK25_04965, WK25_21770.
2) UDP-glucuronate => UDP-D-xylose. UDP-glucuronate <=> UDP-D-xylose + CO2 (R01384, EC 4.1.1.35). Catalysed by UDP-glucuronate decarboxylase: WK25_01555, WK25_16750.
3) UDP-D-xylose <=> UDP-L-arabinose. Reaction R01473. No gene is listed for this step.

Further reactions:
  UDP-glucose <=> UDP-alpha-D-galactose (R00291, EC 5.1.3.2). Catalysed by UDP-glucose 4-epimerase: WK25_04165.
  UDP-N-acetyl-alpha-D-glucosamine <=> UDP-N-acetyl-D-mannosamine (R00420, EC 5.1.3.14). Catalysed by UDP-N-acetylglucosamine 2-epimerase (non-hydrolysing): WK25_21345, WK25_21630.
  N-Acetyl-D-glucosamine 6-phosphate => D-Glucosamine 6-phosphate. N-Acetyl-D-glucosamine 6-phosphate + H2O <=> D-Glucosamine 6-phosphate + Acetate (R02059, EC 3.5.1.25). Catalysed by N-acetylglucosamine-6-phosphate deacetylase: WK25_13625.
  N-Acetyl-D-glucosamine => N-Acetyl-D-glucosamine 6-phosphate. Protein N(pi)-phospho-L-histidine + N-Acetyl-D-glucosamine <=> Protein histidine + N-Acetyl-D-glucosamine 6-phosphate (R05199, EC 2.7.1.193). Catalysed by N-acetylglucosamine PTS system EIICBA or EIICB component: WK25_13610.
  N-Acetyl-D-glucosamine => N-Acetyl-alpha-D-glucosamine 1-phosphate. N-Acetyl-D-glucosamine + ATP <=> N-Acetyl-alpha-D-glucosamine 1-phosphate + ADP (R08968, EC 2.7.1.162, 2.7.1.-). Catalysed by N-acetylmuramate 1-kinase: WK25_13140.
  D-Glucosamine => D-Glucosamine 6-phosphate. ATP + D-Glucosamine <=> ADP + D-Glucosamine 6-phosphate (R01961, EC 2.7.1.8). Catalysed by glucosamine kinase: WK25_01505.
  Chitobiose => N-Acetyl-D-glucosamine. Chitobiose + H2O <=> 2 N-Acetyl-D-glucosamine (R00022, EC 3.2.1.52). Catalysed by beta-N-acetylhexosaminidase: WK25_05410; hexosaminidase: WK25_13605.
  alpha-D-Glucose 6-phosphate <=> beta-D-Fructose 6-phosphate (R02740, EC 5.3.1.9). Catalysed by glucose-6-phosphate isomerase: WK25_09315.
  alpha-D-Glucose 6-phosphate <=> D-Fructose 6-phosphate (R13199, EC 5.3.1.9). Catalysed by glucose-6-phosphate isomerase: WK25_09315.
  D-Glucose 1-phosphate => dTDP-glucose. dTTP + D-Glucose 1-phosphate <=> Diphosphate + dTDP-glucose (R02328, EC 2.7.7.24). Catalysed by glucose-1-phosphate thymidylyltransferase: WK25_04080.
  D-Mannose => D-Mannose 6-phosphate. Protein N(pi)-phospho-L-histidine + D-Mannose <=> Protein histidine + D-Mannose 6-phosphate (R02630, EC 2.7.1.191). Catalysed by mannose PTS system EIIA component: WK25_13810.
  D-Fructose => D-Fructose 6-phosphate. ATP + D-Fructose <=> ADP + D-Fructose 6-phosphate (R00760, EC 2.7.1.4). Catalysed by fructokinase: WK25_07605, WK25_12590, WK25_14400.

Modules complete in this genome:
  UDP-Glc biosynthesis, Glc => UDP-Glc (M00549)
  UDP-GlcNAc biosynthesis, prokaryotes, Fru-6P => UDP-GlcNAc (M00909)
  UDP-MurNAc biosynthesis, Fru-6P => UDP-MurNAc (M00995)
  UDP-MurNAc biosynthesis, anhMurNAc => UDP-MurNAc (M00996)
  GDP-Man biosynthesis, Fru-6P => GDP-Man (M01000)
